One subsystem of EMBL GEMs Cystobacter fuscus DSM 2262, a genome-scale metabolic model of Cystobacter fuscus DSM 2262: 10 reactions and 4 genes.
The model file names no subsystems; reactions are grouped by the subsystem or pathway that their identifiers have in BiGG, VMH, KEGG or MetaCyc, so a group may be only a fragment of its pathway.

reaction | equation | compartment | EC | gene rule | PMID
Benzaldehyde dehydrogenase | H2O + NAD+ + Benzaldehyde => 2 H+ + NADH + Benzoate | cytosol | 1.2.1.29 | WP_002629834.1 | -
Benzylsuccinyl-CoA dehydrogenase | FADH2 + E-Phenylitaconyl-CoA => FAD + Benzylsuccinyl-CoA | cytosol | - | - | -
Benzylsuccinate CoA-transferase | Succinyl-CoA + Benzylsuccinate <=> Succinate + Benzylsuccinyl-CoA | cytosol | 2.8.3.15 | - | -
Succinyl:4-hydroxybenzoate CoA transferase | 4-Hydroxybenzoate + Succinyl-CoA <=> Succinate + 4 hydroxybenoyl CoA | cytosol | - | - | -
4-hydroxybenzoylCoA reducatse | 6 H+ + 4 hydroxybenoyl CoA + Ferredoxin (reduced form 4:2) => H2O + Benzoyl-CoA + Ferredoxin (oxidized form 4:2) | cytosol | - | WP_002632059.1 and WP_002632060.1 and WP_043431807.1 | -
Benzoylsuccinyl-CoA thiolase | CoA + 4 H+ + O-Succinylbenzoyl-CoA <=> Succinyl-CoA + Benzoyl-CoA | cytosol | - | - | -
Benzylsuccinate synthase | Fumarate + Toluene <=> Benzylsuccinate | cytosol | 4.1.99.11 | - | -
Phenylitaconyl-CoA hydratase | H2O + E-Phenylitaconyl-CoA <=> (Hydroxymethylphenyl)succinyl-CoA | cytosol | 4.2.1.- | - | -
2-[hydroxy(phenyl)methyl]-succinyl-CoA dehydrogenase | NAD+ + (Hydroxymethylphenyl)succinyl-CoA <=> H+ + NADH + O-Succinylbenzoyl-CoA | cytosol | - | - | -
VNDH 2 | H2O + NAD+ + 4-Hydroxybenzaldehyde => 4-Hydroxybenzoate + 2 H+ + NADH | cytosol | 1.2.1.64 | WP_002629834.1 | -

Genes: WP_002632059.1, WP_002632060.1, WP_043431807.1, WP_002629834.1

Subsystem: Aromatic Compound degradation